# Benzoate degradation - Paracrocinitomix mangrovi
KEGG pathway crm00362
Organism: Paracrocinitomix mangrovi (Prokaryotes > Bacteria > Bacteroidota > Paracrocinitomix)
The steps and any description are KEGG's general ones. This genome's genes are matched to them by orthology.
Class: Metabolism > Xenobiotics biodegradation and metabolism

Reactions
  2-Hydroxymuconate semialdehyde => 2-Hydroxymuconate. 2-Hydroxymuconate semialdehyde + NAD+ + H2O <=> 2-Hydroxymuconate + NADH + H+ (R02762, EC 1.2.1.85). Catalysed by aminomuconate-semialdehyde/2-hydroxymuconate-6-semialdehyde dehydrogenase: K6119_14505.
  3-Oxoadipyl-CoA => Succinyl-CoA + Acetyl-CoA. Succinyl-CoA + Acetyl-CoA <=> CoA + 3-Oxoadipyl-CoA (R00829, EC 2.3.1.16, 2.3.1.174). Catalysed by acetyl-CoA acyltransferase: K6119_05595; 3-oxoadipyl-CoA thiolase: K6119_02650.
  3-Hydroxypimeloyl-CoA => 3-Oxopimeloyl-CoA. 3-Hydroxypimeloyl-CoA + NAD+ <=> 3-Oxopimeloyl-CoA + NADH + H+ (R05305, EC 1.1.1.35). Catalysed by 3-hydroxyacyl-CoA dehydrogenase: K6119_05605.
  3-Oxopimeloyl-CoA => Glutaryl-CoA. 3-Oxopimeloyl-CoA + CoA <=> Glutaryl-CoA + Acetyl-CoA (R05586, EC 2.3.1.16). Catalysed by acetyl-CoA acyltransferase: K6119_05595.
  Glutaryl-CoA => Crotonoyl-CoA. Glutaryl-CoA + Electron-transferring flavoprotein <=> Crotonoyl-CoA + Reduced electron-transferring flavoprotein + CO2 (R02488, EC 1.3.8.6). Catalysed by glutaryl-CoA dehydrogenase: K6119_08925.
  (S)-3-Hydroxybutanoyl-CoA => Acetoacetyl-CoA. (S)-3-Hydroxybutanoyl-CoA + NADP+ <=> Acetoacetyl-CoA + NADPH + H+ (R01976, EC 1.1.1.157). Catalysed by 3-hydroxybutyryl-CoA dehydrogenase: K6119_03240, K6119_04605.
  Acetoacetyl-CoA => Acetyl-CoA. 2 Acetyl-CoA <=> CoA + Acetoacetyl-CoA (R00238, EC 2.3.1.16, 2.3.1.9). Catalysed by acetyl-CoA C-acetyltransferase: K6119_03900; acetyl-CoA acyltransferase: K6119_05595.
